MMGT1: predicted functional interactions
Reactome functional interaction network. Organism: Homo sapiens.

MMGT1 has a predicted functional interaction (classifier score) with NIPA2 (0.92).